# Araha.3284s0009 targets

Organism: Arabidopsis halleri
Source: PlantRegMap
Method: promoter motif matches that lie in conserved elements or pass the FunTFBS conservation filter

Targets with a functional binding site (FunTFBS) (1):
Araha.1682s0001

Targets with a motif in a conserved element (44):
Araha.0386s0007, Araha.0579s0004, Araha.10584s0005, Araha.10584s0006, Araha.10723s0008, Araha.11372s0002, Araha.12824s0001, Araha.1283s0002, Araha.12985s0010, Araha.13184s0007, Araha.1454s0005, Araha.14596s0003, Araha.15199s0002, Araha.17573s0003, Araha.17879s0001, Araha.18293s0004, Araha.18948s0004, Araha.2099s0008, Araha.22085s0004, Araha.25074s0001, Araha.25074s0002, Araha.2716s0009, Araha.2822s0002, Araha.2935s0002, Araha.2991s0002,
Araha.3105s0052, Araha.31673s0013, Araha.3362s0023, Araha.3398s0002, Araha.3398s0007, Araha.35673s0008, Araha.3626s0002, Araha.38479s0008, Araha.3974s0009, Araha.4260s0003, Araha.4260s0004, Araha.4965s0001, Araha.5814s0001, Araha.6040s0003, Araha.6424s0006, Araha.8117s0003, Araha.8830s0008, Araha.9126s0002, Araha.9852s0001
